Starch and sucrose metabolism in Sutterella megalosphaeroides
Subsystem of 2259134.3 (emmamglass/PATHGENN), a genome-scale metabolic model of Sutterella megalosphaeroides. It holds 10 reactions and 6 genes.
The model file names no subsystems; reactions are grouped by the subsystem or pathway that their identifiers have in BiGG, VMH, KEGG or MetaCyc, so a group may be only a fragment of its pathway.
Identifiers like arb:A9P82_09145 are KEGG genes, often of other species, which seem to stand in for this genome's matching genes.

- beta-D-Glucose 1-phosphate <=> beta-D-Glucose 6-phosphate in the cytosol. beta-D-Glucose 1-phosphate 1,6-phosphomutase (EC 5.4.2.6), encoded by arb:A9P82_09145.
- Maltose + H2O <=> 2 ALPHA-D-GLUCOSE in the cytosol. maltose glucohydrolase (EC 3.2.1.20), encoded by dco:SAMEA4475696_1400.
- H2O + Sucrose <=> FRUCTOSE + ALPHA-D-GLUCOSE in the cytosol. R06088 (EC 3.2.1.20, 3.2.1.26, 3.2.1.48), encoded by dco:SAMEA4475696_1400.
- H2O + maltose-6-phosphate <=> ALPHA-D-GLUCOSE + 6-O-phosphonato-alpha-D-glucopyranose in the cytosol. Maltose-6'-phosphate 6-phosphoglucohydrolase (EC 3.2.1.122), encoded by elp:P12B_c3817.
- H2O + Trehalose 6-phosphate <=> ALPHA-D-GLUCOSE + 6-O-phosphonato-alpha-D-glucopyranose in the cytosol. Alpha,Alpha-Trehalose-6-Phosphate Phosphoglucohydrolase (EC 3.2.1.122), encoded by elp:P12B_c3817.
- UDPglucuronate <=> UDPgalacturonate in the cytosol. UDP glucuronic epimerase (EC 5.1.3.6), encoded by deo:CAY53_10930.
- TRHL + Protein N-pros-phosphohistidine <=> Trehalose 6-phosphate + Protein histidine in the cytosol. rxn11965 (EC 2.7.1.69), encoded by rpy:Y013_08670.
- Maltose + Protein N-pros-phosphohistidine <=> maltose-6-phosphate + Protein histidine in the cytosol. Protein-N(pai)-phosphohistidine:sugar N(pai)-phosphotransferase (EC 2.7.1.69), encoded by rpy:Y013_08670.
- D-Glucoside + H2O <=> D-Glucose + ROH in the cytosol. D-Glucoside glucohydrolase (EC 3.2.1.21), encoded by mfol:DXT68_14260.
- CELB + H2O <=> 2 beta-D-Glucose in the cytosol. Cellobiose Glucohydrolase (EC 3.2.1.21), encoded by mfol:DXT68_14260.

Genes: arb:A9P82_09145, dco:SAMEA4475696_1400, deo:CAY53_10930, rpy:Y013_08670, elp:P12B_c3817, mfol:DXT68_14260